Protein lipoylation via endogenous pathway in Janthinobacterium violaceinigrum

Class: Protein modification. Proteins placed by automatic annotation (unreviewed entries).

Sub-pathway: protein N(6)-(lipoyl)lysine from octanoyl-[acyl-carrier-protein]
Step 1 of 2: lipoyl(octanoyl) transferase (EC 2.3.1.181). Genes: lipB (GCN75_25075, A0A6I1HP32)
  octanoyl-[ACP] + L-lysyl-[protein] = N(6)-octanoyl-L-lysyl-[protein] + holo-[ACP] + H(+) [RHEA:17665]
Step 2 of 2: lipoyl synthase (EC 2.8.1.8). Genes: lipA (GCN75_25080, A0A6I1HV55)
  [[Fe-S] cluster scaffold protein carrying a second [4Fe-4S](2+) cluster] + N(6)-octanoyl-L-lysyl-[protein] + 2 oxidized [2Fe-2S]-[ferredoxin] + 2 S-adenosyl-L-methionine + 4 H(+) = [[Fe-S] cluster scaffold protein] + N(6)-[(R)-dihydrolipoyl]-L-lysyl-[protein] + 4 Fe(3+) + 2 hydrogen sulfide + 2 5'-deoxyadenosine + 2 L-methionine + 2 reduced [2Fe-2S]-[ferredoxin] [RHEA:16585]
